MapMan bin: Cellular respiration > oxidative phosphorylation > cytochrome c > CCM cytochrome c maturation system (system I) > apocytochrome-heme assembly complex > CcmFn component
Species: Arabidopsis thaliana
Database: MapMan bin assignment (Mercator4 X4, Ensembl Plants 39)
Identifier: 2.4.4.2.5.2
Parent bin: Cellular respiration > oxidative phosphorylation > cytochrome c > CCM cytochrome c maturation system (system I) > apocytochrome-heme assembly complex

Genes assigned to this bin (3):
- AT2G07768 (Cytochrome C assembly protein)
- ATMG00960
- YP_009243677
